Pathway: CADASIL pathway
Species: Chlorocebus sabaeus
Database: Rat Genome Database Pathway Ontology annotations
Description: CADASIL - cerebral autosomal dominant arteriopathy with subcortical infarcts and leukoencephalopathy - a disease of the small cerebral arteries characterized by subcortical stroke and vascular dementia. It is associated with mutations in the Notch3 gene. More than fifty mutations are clustered within the first EGF repeats and involve the gain or loss of a cysteine.
Identifier: PW:0000346
Parent terms: is a cerebral arterial diseases pathway
Evidence codes: ISO sequence orthology

Genes annotated directly (1):
- NOTCH3 (notch receptor 3): ISO PMID:9388399
